Organism: Thalassovita gelatinovora. Proteins placed by automatic annotation (unreviewed entries).

Sub-pathway: AMP from IMP
Step 1 of 2: adenylosuccinate synthase (EC 6.3.4.4). Genes: purA (TG4357_03179, A0A0P1FIG2)
  IMP + L-aspartate + GTP = N(6)-(1,2-dicarboxyethyl)-AMP + GDP + phosphate + 2 H(+) [RHEA:15753]
Step 2 of 2: adenylosuccinate lyase (EC 4.3.2.2). Genes: purB (TG4357_00765, A0A0P1FSU1)
  N(6)-(1,2-dicarboxyethyl)-AMP = fumarate + AMP [RHEA:16853]
  (2S)-2-[5-amino-1-(5-phospho-beta-D-ribosyl)imidazole-4-carboxamido]succinate = 5-amino-1-(5-phospho-beta-D-ribosyl)imidazole-4-carboxamide + fumarate [RHEA:23920]

Pathway: AMP biosynthesis via de novo pathway (purine metabolism) in Thalassovita gelatinovora.
